# Porphyrin metabolism - Bacillus nitratireducens
KEGG pathway bnt00860
Organism: Bacillus nitratireducens (Prokaryotes > Bacteria > Bacilli > Bacillus)
Genes are placed on KEGG's reference pathway by orthology. The organism may not use every step.
Class: Metabolism > Metabolism of cofactors and vitamins

Heme biosynthesis, bacteria, glutamyl-tRNA => coproporphyrin III => heme (module M00926, complete in this genome):
Step 1: L-Glutamyl-tRNA(Glu) => (S)-4-Amino-5-oxopentanoate. L-Glutamyl-tRNA(Glu) + NADPH + H+ <=> (S)-4-Amino-5-oxopentanoate + tRNA(Glu) + NADP+ (R04109, EC 1.2.1.70). Catalysed by glutamyl-tRNA reductase: hemA (GSN03_21255).
Step 2: (S)-4-Amino-5-oxopentanoate => 5-Aminolevulinate. 5-Aminolevulinate <=> (S)-4-Amino-5-oxopentanoate (R02272, EC 5.4.3.8). Catalysed by glutamate-1-semialdehyde 2,1-aminomutase: hemL (GSN03_02780), hemL (GSN03_21230).
Step 3: 5-Aminolevulinate => Porphobilinogen. 2 5-Aminolevulinate <=> Porphobilinogen + 2 H2O (R00036, EC 4.2.1.24). Catalysed by porphobilinogen synthase: hemB (GSN03_21235).
Step 4: Porphobilinogen => Hydroxymethylbilane. 4 Porphobilinogen + H2O <=> Hydroxymethylbilane + 4 Ammonia (R00084, EC 2.5.1.61). Catalysed by hydroxymethylbilane synthase: hemC (GSN03_21245).
Step 5: Hydroxymethylbilane => Uroporphyrinogen III. Hydroxymethylbilane <=> Uroporphyrinogen III + H2O (R03165, EC 4.2.1.75). Catalysed by uroporphyrinogen-III synthase: hemD (GSN03_21240); uroporphyrinogen III methyltransferase / synthase: GSN03_10475.
Step 6: Uroporphyrinogen III => Coproporphyrinogen III. Uroporphyrinogen III <=> Coproporphyrinogen III + 4 CO2 (R03197, EC 4.1.1.37). Catalysed by uroporphyrinogen decarboxylase: hemE (GSN03_05590).
Step 7: Coproporphyrinogen III => Coproporphyrin III. Coproporphyrinogen III + 3 Oxygen <=> Coproporphyrin III + 3 Hydrogen peroxide (R04178, EC 1.3.3.15). Catalysed by protoporphyrinogen/coproporphyrinogen III oxidase: GSN03_11825.
Step 8: Coproporphyrin III => Fe-coproporphyrin III. Fe-coproporphyrin III + 2 H+ <=> Coproporphyrin III + Fe2+ (R11329, EC 4.99.1.9). Catalysed by protoporphyrin/coproporphyrin ferrochelatase: hemH (GSN03_05595), hemH (GSN03_05940).
Step 9: Fe-coproporphyrin III => Heme. Fe-coproporphyrin III + 2 Hydrogen peroxide <=> Heme + 2 CO2 + 4 H2O (R11522, EC 1.3.98.5). Catalysed by hydrogen peroxide-dependent heme synthase: GSN03_25810.

Siroheme biosynthesis, glutamyl-tRNA => siroheme (module M00846, complete in this genome):
Step 1: L-Glutamyl-tRNA(Glu) => (S)-4-Amino-5-oxopentanoate. Reaction R04109 (hemA), as in step 1 of module M00926.
Step 2: (S)-4-Amino-5-oxopentanoate => 5-Aminolevulinate. Reaction R02272 (hemL), as in step 2 of module M00926.
Step 3: 5-Aminolevulinate => Porphobilinogen. Reaction R00036 (hemB), as in step 3 of module M00926.
Step 4: Porphobilinogen => Hydroxymethylbilane. Reaction R00084 (hemC), as in step 4 of module M00926.
Step 5: Hydroxymethylbilane => Uroporphyrinogen III. Reaction R03165 (hemD, GSN03_10475), as in step 5 of module M00926.
Step 6: Uroporphyrinogen III => Precorrin 2. 2 S-Adenosyl-L-methionine + Uroporphyrinogen III <=> 2 S-Adenosyl-L-homocysteine + Precorrin 2 (R03194, EC 2.1.1.107). Catalysed by uroporphyrin-III C-methyltransferase: cobA (GSN03_07240); uroporphyrinogen III methyltransferase / synthase: GSN03_10475.
Step 7: Precorrin 2 => Sirohydrochlorin. Precorrin 2 + NAD+ <=> Sirohydrochlorin + NADH + H+ (R03947, EC 1.3.1.76). Catalysed by precorrin-2 dehydrogenase: GSN03_07250, GSN03_10465.
Step 8: Sirohydrochlorin => Siroheme. Siroheme + 2 H+ <=> Fe2+ + Sirohydrochlorin (R02864, EC 4.99.1.4). Catalysed by sirohydrochlorin ferrochelatase: GSN03_07245.

Heme biosynthesis, plants and bacteria, glutamate => heme (module M00121, partly present):
Step 1: L-Glutamate => L-Glutamyl-tRNA(Glu). Reaction R05578. No gene is listed for this step.
Step 2: L-Glutamyl-tRNA(Glu) => (S)-4-Amino-5-oxopentanoate. Reaction R04109 (hemA), as in step 1 of module M00926.
Step 3: (S)-4-Amino-5-oxopentanoate => 5-Aminolevulinate. Reaction R02272 (hemL), as in step 2 of module M00926.
Step 4: 5-Aminolevulinate => Porphobilinogen. Reaction R00036 (hemB), as in step 3 of module M00926.
Step 5: Porphobilinogen => Hydroxymethylbilane. Reaction R00084 (hemC), as in step 4 of module M00926.
Step 6: Hydroxymethylbilane => Uroporphyrinogen III. Reaction R03165 (hemD, GSN03_10475), as in step 5 of module M00926.
Step 7: Uroporphyrinogen III => Coproporphyrinogen III. Reaction R03197 (hemE), as in step 6 of module M00926.
Step 8: Coproporphyrinogen III => Protoporphyrinogen IX. Coproporphyrinogen III + 2 S-Adenosyl-L-methionine <=> Protoporphyrinogen IX + 2 CO2 + 2 L-Methionine + 2 5'-Deoxyadenosine (R06895, EC 1.3.98.3). Catalysed by oxygen-independent coproporphyrinogen III oxidase: GSN03_04810, GSN03_20555.
Step 9: Protoporphyrinogen IX => Protoporphyrin. Protoporphyrinogen IX + 3 Oxygen <=> Protoporphyrin + 3 Hydrogen peroxide (R03222, EC 1.3.3.4). Catalysed by protoporphyrinogen/coproporphyrinogen III oxidase: GSN03_11825.
Step 10: Protoporphyrin => Heme. Protoporphyrin + Fe2+ <=> Heme + 2 H+ (R00310, EC 4.98.1.1). Catalysed by protoporphyrin/coproporphyrin ferrochelatase: hemH.

Further reactions:
Cob(II)yrinate a,c diamide => Adenosyl cobyrinate a,c diamide. 2 ATP + 2 Cob(II)yrinate a,c diamide + [Reduced NADPH---hemoprotein reductase] <=> 2 Triphosphate + 2 Adenosyl cobyrinate a,c diamide + [Oxidized NADPH---hemoprotein reductase] (R12184, EC 2.5.1.17). Catalysed by cob(I)alamin adenosyltransferase: GSN03_07490.
Cob(I)yrinate a,c diamide => Adenosyl cobyrinate a,c diamide. Cob(I)yrinate a,c diamide + ATP <=> Adenosyl cobyrinate a,c diamide + Triphosphate (R05220, EC 2.5.1.17). Catalysed by cob(I)alamin adenosyltransferase: GSN03_07490.
Uroporphyrinogen I => Coproporphyrinogen I. Uroporphyrinogen I <=> Coproporphyrinogen I + 4 CO2 (R04972, EC 4.1.1.37). Catalysed by uroporphyrinogen decarboxylase: hemE.
Heme => Heme O. Heme + H2O + trans,trans-Farnesyl diphosphate <=> Heme O + Diphosphate (R07411, EC 2.5.1.141). Catalysed by heme o synthase: ctaB (GSN03_18655).
Heme O => Heme A. Heme O + H2O + 2 Acceptor <=> Heme A + 2 Reduced acceptor (R07412, EC 1.17.99.9). Catalysed by heme a synthase: ctaA (GSN03_18660).
Heme => 5-Oxo-delta-bilirubin + Fe2+. Heme + 5 Reduced acceptor + 4 Oxygen <=> 5-Oxo-delta-bilirubin + Fe2+ + Formaldehyde + 5 Acceptor + 4 H2O (R10468, EC 1.14.99.48). Catalysed by heme oxygenase (staphylobilin-producing): GSN03_14395, GSN03_21575.
Cob(I)alamin => Cobamide coenzyme. ATP + Cob(I)alamin <=> Triphosphate + Cobamide coenzyme (R01492, EC 2.5.1.17). Catalysed by cob(I)alamin adenosyltransferase: GSN03_07490.
Cobinamide => Adenosyl cobinamide. ATP + Cobinamide <=> Triphosphate + Adenosyl cobinamide (R07268, EC 2.5.1.17). Catalysed by cob(I)alamin adenosyltransferase: GSN03_07490.

Modules complete in this genome:
Siroheme biosynthesis, glutamyl-tRNA => siroheme (M00846)
Heme biosynthesis, bacteria, glutamyl-tRNA => coproporphyrin III => heme (M00926)
